RNA polymerase in Natronococcus occultus SP4

Genome GCF_000328685.1 (Euryarchaeota); 9 of 16 orthologous groups present.

- RpoA, DNA-directed RNA polymerase, alpha subunit/40 kD subunit (COG0202): NATOC_RS08655 (WP_015321053.1, 249 aa)
- RpoB, DNA-directed RNA polymerase, beta subunit/140 kD subunit (COG0085): NATOC_RS00960 (WP_015319534.1, 524 aa), NATOC_RS00965 (WP_015319535.1, 609 aa)
- RpoC, DNA-directed RNA polymerase, beta' subunit/160 kD subunit (COG0086): NATOC_RS00970 (WP_015319536.1, 975 aa), NATOC_RS00975 (WP_015319537.1, 398 aa)
- RpoF, DNA-directed RNA polymerase, subunit F (COG1460): NATOC_RS12425 (WP_015321796.1, 118 aa)
- RpoZ, DNA-directed RNA polymerase, subunit K/omega (COG1758): NATOC_RS08625 (WP_015321048.1, 60 aa)
- RPB5, DNA-directed RNA polymerase, subunit H, RpoH/RPB5 (COG2012): NATOC_RS00955 (WP_015319533.1, 75 aa)
- RPB7, DNA-directed RNA polymerase, subunit E'/Rpb7 (COG1095): NATOC_RS11275 (WP_015321576.1, 189 aa)
- RPB9, DNA-directed RNA polymerase, subunit M/Transcription elongation factor TFIIS (COG1594): NATOC_RS03435 (WP_015320025.1, 102 aa), NATOC_RS18025 (WP_015322919.1, 107 aa)
- RPB11, DNA-directed RNA polymerase, subunit L/RPAC2 (COG1761): NATOC_RS08070 (WP_015320940.1, 94 aa)
Not found in this genome: RpoD (COG0568), RpoE (COG1595), RpoE (COG3343), RpoEps (COG5503), RpoN (COG1508), FliA (COG1191), RPC10 (COG1996)
